L-arginine biosynthesis II (acetyl cycle) in Roseitalea porphyridii
Subsystem of Roseitalea-porphyridii (paromita98/RECONSTRUCTION-OF-GENOME-SCALE-METABOLIC-MODEL), a genome-scale metabolic model of Roseitalea porphyridii. It holds 10 reactions and 7 genes.

reaction | equation | compartment | EC | gene rule | PMID
hydrogen-carbonate:L-glutamine amido-ligase (ADP-forming, carbamate-phosphorylating) | H2O + 2 ATP + L-Glutamine + H2CO3 → Phosphate + 2 H+ + 2 ADP + L-Glutamate + Carbamoylphosphate | cytosol | 6.3.5.5, 2.7.2.9 | NZ_CP036532_1_1050653_1047240 and NZ_CP036532_1_1054026_1052833 | -
Acetyl-CoA:L-glutamate N-acetyltransferase | L-Glutamate + Acetyl-CoA → H+ + CoA + N-Acetyl-L-glutamate | cytosol | 2.3.1.1 | NZ_CP036532_1_3211338_3212567 | -
ATP:N-acetyl-L-glutamate 5-phosphotransferase | ATP + N-Acetyl-L-glutamate ⇌ ADP + n-acetylglutamyl-phosphate | cytosol | 2.7.2.8 | NZ_CP036532_1_3112704_3111874 | -
N-acetyl-L-glutamate-5-semialdehyde:NADP+ 5-oxidoreductase (phosphrylating) | Phosphate + NADP + 2-Acetamido-5-oxopentanoate ⇌ H+ + NADPH + n-acetylglutamyl-phosphate | cytosol | 1.2.1.38 | NZ_CP036532_1_1449123_1448212 | -
N2-Acetyl-L-ornithine:L-glutamate N-acetyltransferase | L-Glutamate + N-Acetylornithine → N-Acetyl-L-glutamate + Ornithine | cytosol | 2.3.1.35 | NZ_CP036532_1_3211338_3212567 | -
Carbamoyl-phosphate:L-ornithine carbamoyltransferase | Carbamoylphosphate + Ornithine → Phosphate + H+ + Citrulline | cytosol | 2.1.3.3 | - | -
L-Citrulline:L-aspartate ligase (AMP-forming) | ATP + Citrulline + L-Aspartate → PPi + 2 H+ + AMP + L-Argininosuccinate | cytosol | 6.3.4.5 | NZ_CP036532_1_131456_132619 | -
2-(Nomega-L-arginino)succinate arginine-lyase (fumarate-forming) | L-Argininosuccinate ⇌ Fumarate + L-Arginine | cytosol | 4.3.2.1 | NZ_CP036532_1_81459_82835 | -
N2-Acetyl-L-ornithine:2-oxoglutarate aminotransferase | 2-Oxoglutarate + N-Acetylornithine ⇌ L-Glutamate + 2-Acetamido-5-oxopentanoate | cytosol | 2.6.1.11, 2.6.1.69 | - | -
rxn07456 | NH3 + 2 ATP + H2CO3 → Phosphate + 2 H+ + 2 ADP + Carbamoylphosphate | cytosol | 6.3.5.5, 2.7.2.9 | NZ_CP036532_1_1050653_1047240 and NZ_CP036532_1_1054026_1052833 | -

Genes: NZ_CP036532_1_3211338_3212567, NZ_CP036532_1_1050653_1047240, NZ_CP036532_1_1054026_1052833, NZ_CP036532_1_81459_82835, NZ_CP036532_1_131456_132619, NZ_CP036532_1_3112704_3111874, NZ_CP036532_1_1449123_1448212